Vancomycin resistance - Limnobacter thiooxidans
KEGG pathway lto01502
Organism: Limnobacter thiooxidans (Prokaryotes > Bacteria > Betaproteobacteria > Limnobacter)
The steps and any description are KEGG's general ones. This genome's genes are matched to them by orthology.
Class: Human Diseases > Drug resistance: antimicrobial

Genes
* RGQ30_04790: D-alanine--D-alanine ligase [K01921; EC 6.3.2.4]
* alr (RGQ30_18390): alanine racemase [K01775; EC 5.1.1.1]
* murF (RGQ30_04730): UDP-N-acetylmuramoyl-tripeptide--D-alanyl-D-alanine ligase [K01929; EC 6.3.2.10]
* mraY (RGQ30_04740): phospho-N-acetylmuramoyl-pentapeptide-transferase [K01000; EC 2.7.8.13]
* murG (RGQ30_04770): undecaprenyldiphospho-muramoylpentapeptide beta-N-acetylglucosaminyltransferase [K02563; EC 2.4.1.227]
